L-proline biosynthesis in Drosophila grimshawi

Class: Amino-acid biosynthesis. Proteins placed by automatic annotation (unreviewed entries).

Sub-pathway: L-glutamate 5-semialdehyde from L-glutamate
Step 2 of 2: glutamate-5-semialdehyde dehydrogenase (EC 1.2.1.41); glutamate 5-kinase (EC 2.7.2.11). Genes: Dgri\GH14436 (Dgri_GH14436, B4J0Q4)
  L-glutamate 5-semialdehyde + phosphate + NADP(+) = L-glutamyl 5-phosphate + NADPH + H(+) [RHEA:19541]
  L-glutamate + ATP = L-glutamyl 5-phosphate + ADP [RHEA:14877]

Sub-pathway: L-glutamate 5-semialdehyde from L-ornithine
Step 1 of 1: ornithine aminotransferase (EC 2.6.1.13). Genes: Dgri\GH14619 (Dgri_GH14619, B4IY34), Dgri\GH24027 (Dgri_GH24027, B4K2H7)
  a 2-oxocarboxylate + L-ornithine = L-glutamate 5-semialdehyde + an L-alpha-amino acid [RHEA:13877]

Sub-pathway: L-proline from L-glutamate 5-semialdehyde
Step 1 of 1: pyrroline-5-carboxylate reductase (EC 1.5.1.2). Genes: Dgri\GH18149 (Dgri_GH18149, B4JSG3), Dgri\GH13554 (Dgri_GH13554, B4JTU7)
  L-proline + NADP(+) = (S)-1-pyrroline-5-carboxylate + NADPH + 2 H(+) [RHEA:14109]
  L-proline + NAD(+) = (S)-1-pyrroline-5-carboxylate + NADH + 2 H(+) [RHEA:14105]
